DNA replication in Leptonychotes weddellii

Class: Genetic information processing. Proteins placed by automatic annotation (unreviewed entries).

Member: ribonucleoside-diphosphate reductase (EC 1.17.4.1). Genes: RRM1 (A0A7F8QR86)
  a 2'-deoxyribonucleoside 5'-diphosphate + [thioredoxin]-disulfide + H2O = a ribonucleoside 5'-diphosphate + [thioredoxin]-dithiol [RHEA:23252]
